EMBL GEMs Empedobacter brevis NBRC 14943 ATCC 43319: Murein Recycling
Organism: Empedobacter brevis NBRC 14943 ATCC 43319
8 reactions and 8 genes.
The model file names no subsystems; reactions are grouped by the subsystem or pathway that their identifiers have in BiGG, VMH, KEGG or MetaCyc, so a group may be only a fragment of its pathway.

reaction | equation | compartment | EC | gene rule | PMID
L-alanyl-gamma-L-glutamate peptidase | L-alanine-L-glutamate + H2O → L-Alanine + L-Glutamate | cytosol | 3.4.13.18 | H277_RS0105000 [WP_019974487_1] | -
Murein L,D-endopeptidase (murein5px3p) (periplasm) | H2O + Two disacharide linked murein units, pentapeptide corsslinked tripeptide (A2pm->A2pm) (middle of chain) → Two linked disacharide pentapeptide and tripeptide murein units (uncrosslinked, middle of chain) | periplasm | - | H277_RS0104400 [WP_019974366_1] or H277_RS0115925 [WP_019976616_1] or H277_RS0117730 [WP_019976971_1] or H277_RS0109730 [WP_026357525_1] or WP_026357567.1 | -
Murein lytic transglycosylase (murein4p3p) (periplasm) | Two linked disacharide tetrapeptide and tripeptide murein units (uncrosslinked, middle of chain) → N-Acetyl-D-glucosamine(anhydrous)N-Acetylmuramyl-tripeptide + N-Acetyl-D-glucosamine(anhydrous)N-Acetylmuramyl-tetrapeptide | periplasm | - | - | -
N-Acetyl-D-glucosamine(anhydrous)N-Acetylmuramyl-tripeptide amidase (periplasm) | N-Acetyl-D-glucosamine(anhydrous)N-Acetylmuramyl-tripeptide + H2O → L-alanine-D-glutamate-meso-2,6-diaminoheptanedioate + N-Acetyl-D-glucosamine(anhydrous)N-Acetylmuramic acid | periplasm | - | WP_019975818.1 | -
N-Acetyl-D-glucosamine(anhydrous)N-Acetylmuramyl-tetrapeptide amidase (periplasm) | N-Acetyl-D-glucosamine(anhydrous)N-Acetylmuramyl-tetrapeptide + H2O → L-alanine-D-glutamate-meso-2,6-diaminoheptanedioate-D-alanine + N-Acetyl-D-glucosamine(anhydrous)N-Acetylmuramic acid | periplasm | - | WP_019975818.1 | -
Tetrapeptide (LalaDgluMdapDala) transport via ABC system (periplasm) | ATP [cytosol] + H2O [cytosol] + L-alanine-D-glutamate-meso-2,6-diaminoheptanedioate-D-alanine [periplasm] → L-alanine-D-glutamate-meso-2,6-diaminoheptanedioate-D-alanine [cytosol] + ADP [cytosol] + H+ [cytosol] + Phosphate [cytosol] | several | - | - | -
Tetrapeptide L,D-carboxypeptidase | L-alanine-D-glutamate-meso-2,6-diaminoheptanedioate-D-alanine + H2O → L-alanine-D-glutamate-meso-2,6-diaminoheptanedioate + D-Alanine | cytosol | - | H277_RS0117220 [WP_019976871_1] | -
UDP-N-acetylmuramate:L-alanyl-gamma-D-glutamyl-meso-diaminopimelate ligase | L-alanine-D-glutamate-meso-2,6-diaminoheptanedioate + ATP + UDP-N-acetylmuramate → ADP + H+ + Phosphate + UDP-N-acetylmuramoyl-L-alanyl-D-gamma-glutamyl-meso-2,6-diaminopimelate | cytosol | - | - | -

Genes: H277_RS0117220, WP_019975818.1, H277_RS0105000, H277_RS0104400, H277_RS0115925, H277_RS0117730, H277_RS0109730, WP_026357567.1